Organism: Phragmitibacter flavus. Proteins placed by automatic annotation (unreviewed entries).

Sub-pathway: L-tryptophan from chorismate
Step 1 of 5: anthranilate synthase (EC 4.1.3.27). Genes: trpE (FEM03_14590, A0A5R8KCC7)
  chorismate + L-glutamine = anthranilate + pyruvate + L-glutamate + H(+) [RHEA:21732]
Step 2 of 5: anthranilate phosphoribosyltransferase (EC 2.4.2.18). Genes: trpD (FEM03_18305, A0A5R8KAI9)
  N-(5-phospho-beta-D-ribosyl)anthranilate + diphosphate = 5-phospho-alpha-D-ribose 1-diphosphate + anthranilate [RHEA:11768]
Step 3 of 5: phosphoribosylanthranilate isomerase (EC 5.3.1.24). Genes: trpF (FEM03_07575, A0A5R8KGM0)
  N-(5-phospho-beta-D-ribosyl)anthranilate = 1-(2-carboxyphenylamino)-1-deoxy-D-ribulose 5-phosphate [RHEA:21540]
Step 4 of 5: indole-3-glycerol-phosphate synthase (EC 4.1.1.48). Genes: trpC (FEM03_04210, A0A5R8KJ17)
  1-(2-carboxyphenylamino)-1-deoxy-D-ribulose 5-phosphate + H(+) = (1S,2R)-1-C-(indol-3-yl)glycerol 3-phosphate + CO2 + H2O [RHEA:23476]
Step 5 of 5: tryptophan synthase (EC 4.2.1.20). Genes: trpA (FEM03_12715, A0A5R8KE39), trpB (FEM03_00590, A0A5R8KK25)
  (1S,2R)-1-C-(indol-3-yl)glycerol 3-phosphate + L-serine = D-glyceraldehyde 3-phosphate + L-tryptophan + H2O [RHEA:10532]

Pathway: L-tryptophan biosynthesis (amino-acid biosynthesis) in Phragmitibacter flavus.
